1,4-dihydroxy-2-naphthoate biosynthesis in Bradymonas sediminis

Class: Quinol/quinone metabolism. Proteins placed by automatic annotation (unreviewed entries).

Sub-pathway: 1,4-dihydroxy-2-naphthoate from chorismate
Step 2 of 7: 2-succinyl-5-enolpyruvyl-6-hydroxy-3-cyclohexene-1-carboxylic-acid synthase (EC 2.2.1.9). Genes: menD (DN745_03440, A0A2Z4FHT4)
  isochorismate + 2-oxoglutarate + H(+) = 5-enolpyruvoyl-6-hydroxy-2-succinyl-cyclohex-3-ene-1-carboxylate + CO2 [RHEA:25593]
Step 6 of 7: 1,4-dihydroxy-2-naphthoyl-CoA synthase (EC 4.1.3.36). Genes: menB (DN745_03450, A0A2Z4FQV7)
  2-succinylbenzoyl-CoA + H(+) = 1,4-dihydroxy-2-naphthoyl-CoA + H2O [RHEA:26562]
